# Alanine, aspartate and glutamate metabolism - Acidithiobacillus sulfuriphilus
KEGG pathway asuu00250
Organism: Acidithiobacillus sulfuriphilus (Prokaryotes > Bacteria > other Pseudomonadota > Acidithiobacillus)
The steps and any description are KEGG's general ones. This genome's genes are matched to them by orthology.
Only part of this genome's gene assignments is listed here.
Class: Metabolism > Amino acid metabolism

## Reactions
  L-Glutamate <=> Ammonia + 2-Oxoglutarate. L-Glutamate + NADP+ + H2O <=> 2-Oxoglutarate + Ammonia + NADPH + H+ (R00248, EC 1.4.1.13). Catalysed by glutamate synthase (NADPH) large chain: gltB (EC580_008610).
  L-Glutamine + 2-Oxoglutarate => L-Glutamate. 2 L-Glutamate + NADP+ <=> L-Glutamine + 2-Oxoglutarate + NADPH + H+ (R00114, EC 1.4.1.13). Catalysed by glutamate synthase (NADPH) large chain: gltB.
  L-Glutamate => L-Glutamine. ATP + L-Glutamate + Ammonia <=> ADP + Orthophosphate + L-Glutamine (R00253, EC 6.3.1.2). Catalysed by glutamine synthetase: EC580_004720.
  L-Glutamine => Ammonia + L-Glutamate. L-Glutamine + H2O <=> L-Glutamate + Ammonia (R00256, EC 6.3.5.5). Catalysed by carbamoyl-phosphate synthase large subunit: carB (EC580_001920); carbamoyl-phosphate synthase small subunit: carA (EC580_001925).
  L-Glutamine => Carbamoyl phosphate. 2 ATP + L-Glutamine + HCO3- + H2O <=> 2 ADP + Orthophosphate + L-Glutamate + Carbamoyl phosphate (R00575, EC 6.3.5.5). Catalysed by carbamoyl-phosphate synthase large subunit: carB; carbamoyl-phosphate synthase small subunit: carA.
  L-Glutamine => D-Glucosamine 6-phosphate. L-Glutamine + D-Fructose 6-phosphate <=> L-Glutamate + D-Glucosamine 6-phosphate (R00768, EC 2.6.1.16). Catalysed by glutamine---fructose-6-phosphate transaminase (isomerizing): glmS (EC580_000290).
  L-Glutamine => 5-Phosphoribosylamine. 5-Phosphoribosylamine + Diphosphate + L-Glutamate <=> L-Glutamine + 5-Phospho-alpha-D-ribose 1-diphosphate + H2O (R01072, EC 2.4.2.14). Catalysed by amidophosphoribosyltransferase: purF (EC580_007375).
  Pyruvate => L-Alanine. L-Alanine + NAD+ + H2O <=> Pyruvate + Ammonia + NADH + H+ (R00396, EC 1.4.1.1). Catalysed by alanine dehydrogenase: ald (EC580_004735), ald (EC580_013465).
  N6-(1,2-Dicarboxyethyl)-AMP => Fumarate. N6-(1,2-Dicarboxyethyl)-AMP <=> Fumarate + AMP (R01083, EC 4.3.2.2). Catalysed by adenylosuccinate lyase: purB (EC580_009645).
  N-(L-Arginino)succinate => Fumarate. N-(L-Arginino)succinate <=> Fumarate + L-Arginine (R01086, EC 4.3.2.1). Catalysed by argininosuccinate lyase: argH (EC580_012845).
